Organism: Triticum turgidum
Source: MapMan bin assignment (PLAZA 5.0)

Group-II intron (20):
TRITD7Bv1G231290, TRITD6Av1G191890, TRITD3Bv1G100190, TRITD7Bv1G064180, TRITD3Av1G008310, TRITD1Bv1G216860, TRITD3Av1G206950, TRITD4Av1G225610, TRITD3Bv1G187420, TRITD6Bv1G182800, TRITD3Bv1G154080, TRITD4Av1G029550, TRITD3Bv1G012330, TRITD1Bv1G202830, TRITD7Av1G096780, TRITD1Av1G218520, TRITD1Av1G207270, TRITD3Av1G173320, TRITD5Bv1G235870, TRITD3Av1G111450

Factor (1):
TRITD2Bv1G164010

Factor (2):
TRITD4Av1G105070, TRITD4Bv1G084630

Factor (2):
TRITD6Av1G171180, TRITD6Bv1G158120

Factor (2):
TRITD7Bv1G193430, TRITD4Av1G211170

Factor (2):
TRITD7Av1G080310, TRITD7Bv1G055260

MapMan bin: RNA processing > organelle machinery > pre-mRNA splicing > plastidial RNA splicing
Identifier: 16.11.4.1
Parent bin: RNA processing > organelle machinery > pre-mRNA splicing
Child terms with annotated genes: RNA processing > organelle machinery > pre-mRNA splicing > plastidial RNA splicing > group-II intron splicing (20); RNA processing > organelle machinery > pre-mRNA splicing > plastidial RNA splicing > splicing factor (CFM2) (1); RNA processing > organelle machinery > pre-mRNA splicing > plastidial RNA splicing > splicing factor (CFM3) (2); RNA processing > organelle machinery > pre-mRNA splicing > plastidial RNA splicing > splicing factor (OTP51) (2); RNA processing > organelle machinery > pre-mRNA splicing > plastidial RNA splicing > splicing factor (OTP70) (2); RNA processing > organelle machinery > pre-mRNA splicing > plastidial RNA splicing > splicing factor (HPE1) (2)
